One subsystem of Path2Models BMID000000142508, a genome-scale metabolic model of Candida orthopsilosis (strain 90-125): 17 reactions and 18 genes.
The model assigns no subsystems; reactions are grouped by the KEGG pathway of their KEGG reaction, so a group may be only a fragment of its pathway. Arrows are two-way because the pipeline did not curate directions.

reaction | equation | compartment | EC | gene rule | PMID
acetyl-CoA:acetoacetyl-CoA C-acetyltransferase (thioester-hydrolysing, carboxymethyl-forming) | H(+) + CoA + (3S)-3-hydroxy-3-methylglutaryl-CoA(5-) <-> acetoacetyl-CoA(4-) + H2O + acetyl-CoA(4-) | intracellular | 2.3.3.10, 4.1.3.5 | ERG13 [CORT_0G01570] | -
Acetyl-CoA:acetyl-CoA C-acetyltransferase | CoA + acetoacetyl-CoA(4-) <-> 2 acetyl-CoA(4-) | intracellular | 2.3.1.16, 2.3.1.9 | ERG10 [CORT_0A12110] | -
(R)-Mevalonate:NADP+ oxidoreductase (CoA acylating) | 2 H(+) + (3S)-3-hydroxy-3-methylglutaryl-CoA(5-) + 2 NADPH <-> CoA + (R)-mevalonate + 2 NADP(+) | intracellular | 1.1.1.34 | HMG1 [CORT_0B11440] | -
ATP:(R)-mevalonate 5-phosphotransferase | H(+) + (R)-5-phosphonatomevalonate(3-) + ADP <-> ATP + (R)-mevalonate | intracellular | 2.7.1.36 | ERG12 [CORT_0A03550] | -
(R)-Mevalonate:NAD+ oxidoreductase (CoA-acetylating) | 2 H(+) + 2 NADH(2-) + (3S)-3-hydroxy-3-methylglutaryl-CoA(5-) <-> CoA + (R)-mevalonate + 2 NAD(+) | intracellular | 1.1.1.88 | HMG1 [CORT_0B11440] | -
Isopentenyl-diphosphate delta3-delta2-isomerase | Dimethylallyl diphosphate <-> Isopentenyl diphosphate | intracellular | 5.3.3.2 | IDI1 [CORT_0E01680] | -
ATP:(R)-5-diphosphomevalonate carboxy-lyase (adding ATP; isopentenyl-diphosphate-forming) | H(+) + CO(2) + ADP + Isopentenyl diphosphate + phosphate <-> ATP + (R)-Mevalonate-5-diphosphate | intracellular | 4.1.1.33 | MVD [CORT_0B10600] | -
ATP:(R)-5-phosphomevalonate phosphotransferase | (R)-Mevalonate-5-diphosphate + ADP <-> H(+) + ATP + (R)-5-phosphonatomevalonate(3-) | intracellular | 2.7.4.2 | ERG8 [CORT_0E00760] | -
GPPSYN-RXN | Dimethylallyl diphosphate + Isopentenyl diphosphate <-> Geranyl diphosphate + diphosphate(3-) | intracellular | 2.5.1.1, 2.5.1.10, 2.5.1.29 | ERG20 [CORT_0B05150] or BTS1 [CORT_0E04990] | -
Geranyl-diphosphate:isopentenyl-diphosphate geranyltrans-transferase | Geranyl diphosphate + Isopentenyl diphosphate <-> diphosphate(3-) + Farnesyl diphosphate | intracellular | 2.5.1.1, 2.5.1.10, 2.5.1.29 | ERG20 [CORT_0B05150] or BTS1 [CORT_0E04990] | -
trans,trans-Farnesyl-diphosphate:isopentenyl-diphosphate farnesyltranstransferase | Farnesyl diphosphate + Isopentenyl diphosphate <-> diphosphate(3-) + Geranylgeranyl diphosphate | intracellular | 2.5.1.29 | BTS1 [CORT_0E04990] | -
geranylgeranyl-diphosphate:isopentenyl-diphosphate transferase (adding 2 isopentenyl units) | Geranylgeranyl diphosphate + 2 Isopentenyl diphosphate <-> all-trans-Hexaprenyl diphosphate + 2 diphosphate(3-) | intracellular | 2.5.1.82 | CORT_0A03790 | -
(2E,6E)-farnesyl-diphosphate:isopentenyl-diphosphate farnesyltranstransferase (adding 3 isopentenyl units) | Farnesyl diphosphate + 3 Isopentenyl diphosphate <-> all-trans-Hexaprenyl diphosphate + 3 diphosphate(3-) | intracellular | 2.5.1.83 | CORT_0A03790 | -
(2E,6E)-farnesyl-diphosphate:isopentenyl-diphosphate cistransferase (adding 10-55 isopentenyl units) | Farnesyl diphosphate + Isopentenyl diphosphate <-> diphosphate(3-) + Dehydrodolichol diphosphate | intracellular | 2.5.1.87 | RER2 [CORT_0F00300] or SRT1 [CORT_0G01180] | -
farnesyl-diphosphate:protein-cysteine farnesyltransferase | Farnesyl diphosphate + Protein-cysteine <-> diphosphate(3-) + S-Farnesyl protein | intracellular | 2.5.1.58 | RAM2 [CORT_0A05300] or RAM1 [CORT_0B03140] | -
CAAX protease | H2O + S-Farnesyl protein <-> a peptide + Protein C-terminal S-farnesyl-L-cysteine | intracellular | 3.4.22.-, 3.4.24.84 | RCE1 [CORT_0B00860] or STE24 [CORT_0E02280] | -
S-Adenosyl-L-methionine:protein-C-terminal-S-farnesyl-L-cysteine O-methyltransferase | S-adenosyl-L-homocysteine + Protein C-terminal S-farnesyl-L-cysteine methyl ester <-> S-adenosyl-L-methionine + Protein C-terminal S-farnesyl-L-cysteine | intracellular | 2.1.1.100 | CORT_0F04700 or CORT_0F04710 | -

Subsystem: Terpenoid backbone biosynthesis